Pentose phosphate pathway - Megamonas hypermegale
KEGG pathway mhg00030
Organism: Megamonas hypermegale (Prokaryotes > Bacteria > other Bacillota > Megamonas)
The steps and any description are KEGG's general ones. This genome's genes are matched to them by orthology.
Class: Metabolism > Carbohydrate metabolism

## Pentose phosphate pathway (Pentose phosphate cycle) (module M00004, partly present)
1. beta-D-Glucose 6-phosphate => D-Glucono-1,5-lactone 6-phosphate. beta-D-Glucose 6-phosphate + NADP+ <=> D-Glucono-1,5-lactone 6-phosphate + NADPH + H+ (R02736, EC 1.1.1.363, 1.1.1.49). Catalysed by glucose-6-phosphate 1-dehydrogenase: MHY_09930. Alternatively: beta-D-Glucose 6-phosphate + NAD+ <=> D-Glucono-1,5-lactone 6-phosphate + NADH + H+ (R10907, EC 1.1.1.363). Catalysed by glucose-6-phosphate 1-dehydrogenase: MHY_09930.
2. D-Glucono-1,5-lactone 6-phosphate => 6-Phospho-D-gluconate. Reaction R02035. No gene is listed for this step.
3. 6-Phospho-D-gluconate => D-Ribulose 5-phosphate. 6-Phospho-D-gluconate + NADP+ <=> D-Ribulose 5-phosphate + CO2 + NADPH + H+ (R01528, EC 1.1.1.44). Catalysed by 6-phosphogluconate dehydrogenase: MHY_04480. Alternatively: 6-Phospho-D-gluconate + NAD+ <=> D-Ribulose 5-phosphate + CO2 + NADH + H+ (R10221, EC 1.1.1.343). Catalysed by 6-phosphogluconate dehydrogenase: MHY_04480.
4. D-Ribulose 5-phosphate <=> D-Xylulose 5-phosphate (R01529, EC 5.1.3.1). Catalysed by ribulose-phosphate 3-epimerase: MHY_06120, MHY_15300.
5. From the product of step 3: D-Ribulose 5-phosphate <=> D-Ribose 5-phosphate. D-Ribose 5-phosphate <=> D-Ribulose 5-phosphate (R01056, EC 5.3.1.6). Catalysed by ribose 5-phosphate isomerase B: MHY_07070.
6. D-Ribose 5-phosphate + D-Xylulose 5-phosphate <=> Sedoheptulose 7-phosphate + D-Glyceraldehyde 3-phosphate. Sedoheptulose 7-phosphate + D-Glyceraldehyde 3-phosphate <=> D-Ribose 5-phosphate + D-Xylulose 5-phosphate (R01641, EC 2.2.1.1). Catalysed by transketolase: MHY_15320, MHY_19020.
7. Sedoheptulose 7-phosphate + D-Glyceraldehyde 3-phosphate <=> D-Erythrose 4-phosphate + D-Fructose 6-phosphate. Reaction R08575. No gene is listed for this step.
8. D-Erythrose 4-phosphate + D-Xylulose 5-phosphate <=> D-Fructose 6-phosphate + D-Glyceraldehyde 3-phosphate. D-Fructose 6-phosphate + D-Glyceraldehyde 3-phosphate <=> D-Erythrose 4-phosphate + D-Xylulose 5-phosphate (R01067, EC 2.2.1.1). Catalysed by transketolase: MHY_15320, MHY_19020.
9. D-Fructose 6-phosphate <=> alpha-D-Glucose 6-phosphate. alpha-D-Glucose 6-phosphate <=> D-Fructose 6-phosphate (R13199, EC 5.3.1.9). Catalysed by glucose-6-phosphate isomerase: MHY_01310.
10. alpha-D-Glucose 6-phosphate <=> beta-D-Glucose 6-phosphate (R02739, EC 5.3.1.9). Catalysed by glucose-6-phosphate isomerase: MHY_01310.

## Formaldehyde assimilation, ribulose monophosphate pathway (module M00345, partly present)
1. D-Ribulose 5-phosphate + Formaldehyde <=> D-arabino-Hex-3-ulose 6-phosphate. Reaction R05338. No gene is listed for this step.
2. D-arabino-Hex-3-ulose 6-phosphate <=> D-Fructose 6-phosphate. Reaction R05339. No gene is listed for this step.
3. D-Fructose 6-phosphate => D-Fructose 1,6-bisphosphate. ATP + D-Fructose 6-phosphate <=> ADP + D-Fructose 1,6-bisphosphate (R00756, EC 2.7.1.11). Catalysed by 6-phosphofructokinase 1: MHY_05730, MHY_19630; ATP-dependent phosphofructokinase / diphosphate-dependent phosphofructokinase: MHY_24560.
4. D-Fructose 1,6-bisphosphate <=> D-Glyceraldehyde 3-phosphate. D-Fructose 1,6-bisphosphate <=> Glycerone phosphate + D-Glyceraldehyde 3-phosphate (R01068, EC 4.1.2.13). Catalysed by fructose-bisphosphate aldolase, class II: MHY_06330, MHY_17090.

## Further reactions
  2-Dehydro-3-deoxy-6-phospho-D-gluconate <=> D-Glyceraldehyde 3-phosphate + Pyruvate (R05605, EC 4.1.2.14). Catalysed by 2-dehydro-3-deoxyphosphogluconate aldolase / (4S)-4-hydroxy-2-oxoglutarate aldolase: MHY_20800.
  D-Ribose 5-phosphate <=> 5-Phospho-alpha-D-ribose 1-diphosphate. ATP + D-Ribose 5-phosphate <=> AMP + 5-Phospho-alpha-D-ribose 1-diphosphate (R01049, EC 2.7.6.1). Catalysed by ribose-phosphate pyrophosphokinase: MHY_04550.
  D-Fructose 6-phosphate <=> D-Fructose 1,6-bisphosphate. Diphosphate + D-Fructose 6-phosphate <=> Orthophosphate + D-Fructose 1,6-bisphosphate (R00764, EC 2.7.1.90). Catalysed by ATP-dependent phosphofructokinase / diphosphate-dependent phosphofructokinase: MHY_24560.
  D-Fructose 1,6-bisphosphate => D-Fructose 6-phosphate. D-Fructose 1,6-bisphosphate + H2O <=> D-Fructose 6-phosphate + Orthophosphate (R00762, EC 3.1.3.11). Catalysed by fructose-1,6-bisphosphatase III: MHY_22240.
  alpha-D-Glucose 6-phosphate <=> beta-D-Fructose 6-phosphate (R02740, EC 5.3.1.9). Catalysed by glucose-6-phosphate isomerase: MHY_01310.
  D-Ribose <=> D-Ribose 5-phosphate. ATP + D-Ribose <=> ADP + D-Ribose 5-phosphate (R01051, EC 2.7.1.15). Catalysed by ribokinase: MHY_26700.
  alpha-D-Ribose 1-phosphate <=> D-Ribose 5-phosphate (R01057, EC 5.4.2.7). Catalysed by phosphopentomutase: MHY_18400.
  2-Deoxy-D-ribose 1-phosphate <=> 2-Deoxy-D-ribose 5-phosphate (R02749, EC 5.4.2.7). Catalysed by phosphopentomutase: MHY_18400.
  2-Deoxy-D-ribose 5-phosphate <=> D-Glyceraldehyde 3-phosphate. 2-Deoxy-D-ribose 5-phosphate <=> D-Glyceraldehyde 3-phosphate + Acetaldehyde (R01066, EC 4.1.2.4). Catalysed by deoxyribose-phosphate aldolase: MHY_05770, MHY_18380, MHY_18530.
  Deoxyribose <=> 2-Deoxy-D-ribose 5-phosphate. 2-Deoxy-D-ribose 5-phosphate + ADP <=> Deoxyribose + ATP (R02750, EC 2.7.1.15). Catalysed by ribokinase: MHY_26700.

## Modules complete in this genome
  PRPP biosynthesis, ribose-5P => PRPP (M00005)
